Folate transport and metabolism - Arcanobacterium phocisimile
KEGG pathway apho04981
Organism: Arcanobacterium phocisimile (Prokaryotes > Bacteria > Actinomycetota > Arcanobacterium)
Derived from the reference map by orthology, which does not show that the pathway is active here.
Class: Organismal Systems > Digestive system

Genes:
  JTE88_07935: 5-formyltetrahydrofolate cyclo-ligase [K01934; EC 6.3.3.2]
  JTE88_02120: dihydrofolate reductase [K00287; EC 1.5.1.3]
  JTE88_06450: serine hydroxymethyltransferase [K00600; EC 2.1.2.1]
  JTE88_02125: thymidylate synthase [K00560; EC 2.1.1.45]
